Organism: Takifugu flavidus. Proteins placed by automatic annotation (unreviewed entries).

Other members. Genes: D4764_09G0001180 (A0A5C6MJU8)

Pathway: 5-phospho-alpha-D-ribose 1-diphosphate biosynthesis (metabolic intermediate biosynthesis) in Takifugu flavidus.
